Protoheme biosynthesis in Microbispora triticiradicis

Class: Porphyrin-containing compound metabolism. Proteins placed by automatic annotation (unreviewed entries).

Member: coproporphyrinogen III oxidase (coproporphyrin-forming) (EC 1.3.3.15). Genes: hemG (FED44_05805, A0A5R8ZEP4)
  coproporphyrinogen III + 3 O2 = coproporphyrin III + 3 H2O2 [RHEA:43436]
Member: coproporphyrin ferrochelatase (EC 4.99.1.9). Genes: cpfC (FED44_05320, A0A5R8ZFS3)
  Fe-coproporphyrin III + 2 H(+) = coproporphyrin III + Fe(2+) [RHEA:49572]
